Unsaturated Fatty Acid biosynthesis in Zea mays

Organism: Zea mays. PlantSEED functional roles with their genes and reactions; genes were assigned by protein similarity to curated Arabidopsis enzymes.

3-hydroxyacyl-[acyl-carrier-protein] dehydratase, FabZ form (EC 4.2.1.59)
  genes: LOC100273566 (GRMZM2G024482_P02), LOC100283232 (GRMZM2G055667_P01)
  R-3-hydroxy-cis-vaccenoyl-ACPs <=> H2O + a cis-vaccen-2-enoyl-[acp]
  (R)-3-Hydroxydecanoyl-[acyl-carrier protein] <=> H2O + Trans-D2-decenoyl-ACPs
  R-3-Hydroxypalmitoyl-ACPs <=> H2O + H+ + (2E)-Hexadecenoyl-[acp]
  D-3-Hydroxydodecanoyl-[acp] <=> H2O + (2E)-Dodecenoyl-[acp]
  3-Hydroxy-octanoyl-ACPs <=> H2O + (2E)-Octenoyl-[acp]
  D-3-Hydroxyhexanoyl-[acp] <=> H2O + (2E)-Hexenoyl-[acp]
  Beta-3-hydroxybutyryl-ACPs <=> H2O + Crotonyl-ACPs
  HMA <=> H2O + (2E)-Tetradecenoyl-[acp]
  R-3-hydroxystearoyl-ACPs <=> H2O + (2E)-Octadecenoyl-[acp]
3-oxoacyl-[acyl-carrier protein] reductase (EC 1.1.1.100)
  genes: LOC100272980 (GRMZM5G853065_P01), LOC100274506 (GRMZM2G043602_P01), LOC100272980 (GRMZM2G141256_P02), LOC103646607 (GRMZM2G351023_P01), LOC100273168 (GRMZM2G099696_P01)
  NADP + (R)-3-Hydroxydecanoyl-[acyl-carrier protein] <=> NADPH + H+ + 3-oxodecanoyl-acp
  NADP + R-3-hydroxy-cis-vaccenoyl-ACPs <=> NADPH + H+ + 3-oxo-cis-vaccenoyl-ACPs
  NADPH + H+ + Acetoacetyl-ACP <=> NADP + Beta-3-hydroxybutyryl-ACPs
  NADP + D-3-Hydroxydodecanoyl-[acp] <=> NADPH + 3-oxododecanoyl-acp
  NADP + R-3-hydroxystearoyl-ACPs <=> NADPH + H+ + 3-Oxostearoyl-[acp]
  NADP + D-3-Hydroxyhexanoyl-[acp] <=> NADPH + 3-Oxohexanoyl-[acp]
  NADP + 3-Hydroxy-octanoyl-ACPs <=> NADPH + H+ + 3-oxooctanoyl-acp
  NADP + HMA <=> NADPH + 3-oxotetradecanoyl-acp
  NADP + R-3-Hydroxypalmitoyl-ACPs <=> NADPH + H+ + 3-oxohexadecanoyl-acp
Oleoyl-[acyl carrier protein] thioesterase (EC 3.1.2.14)
  genes: LOC100191192 (GRMZM2G143955_P01), LOC100284340 (GRMZM2G102878_P01), LOC100284999 (GRMZM2G079308_P01), GRMZM2G025211_P01, LOC103638097 (GRMZM5G829544_P01), LOC100284647 (GRMZM2G017382_P01), GRMZM2G700221_P01, LOC100281497 (GRMZM2G406603_P01), LOC103642183 (GRMZM2G464176_P01), LOC100283590 (GRMZM2G007489_P01)
  H2O + H+ + Oleoyl-ACPs <=> Oleate + ACP
  H2O + Cis-vaccenoyl-ACPs <=> H+ + ACP + (Z)-11-octadecenoic acid
3-oxoacyl-[acyl-carrier-protein] synthase, KASII (EC 2.3.1.179)
  genes: LOC100280304 (GRMZM2G072205_P01), LOC100383498 (GRMZM2G152105_P01), LOC100193451 (GRMZM2G124335_P02)
  2 H+ + Malonyl-CoA + Palmitoyl-ACP <=> CoA + CO2 + 3-Oxostearoyl-[acp]

Class: Fatty acids

MetaCyc pathways covered: palmitoleate biosynthesis II (plants and bacteria); cis-vaccenate biosynthesis